Glycerol degradation I

Organism: Coffea canephora
Source: Plant Reactome R-CCN-1119321; GO: glycerol catabolic process (GO:0019563)

Inferred computationally, by protein orthology, from the curated rice pathway; names of forms and residue numbers follow that pathway's proteins.

Parent pathway: Carbohydrate metabolism

Steps in order:

Reaction 1: Glycerol kinase
Equation: ATP + Glycerol → ADP + G3P
Takes place in: cytosol
Catalysed by: glycerol kinase, glycerol kinase activity (EC 2.7.1.30)
Where:
  G3P = sn-glycerol 3-phosphate(2-)
  glycerol kinase = any of GSCOC_T00022189001, GSCOC_T00041392001
Followed by: step 2

Reaction 2: Glycerol-3-phosphate dehydrogenase
Equation: G3P + ubiquinone → DHAP + ubiquinol
Takes place in: cytosol
Catalysed by: GSCOC_T00029472001, glycerol-3-phosphate dehydrogenase (quinone) activity (EC 1.1.5.3)
Where:
  ubiquinone = ubiquinones
  DHAP = glycerone phosphate(2-)

Participating genes (3): GSCOC_T00022189001, GSCOC_T00029472001, GSCOC_T00041392001